Organism: Carica papaya
Source: PapayaCyc enzyme list, placed on PMN pathways by enzyme name (computationally predicted pathway/genome database)

Reactions in order:
1. UDP-α-D-glucose + a 1,3-β-D-glucan => a 1,3-β-D-glucan + UDP (EC 2.4.1.34)
   enzyme: callose synthase, encoded by EVM.TU.SUPERCONTIG_2050.2, EVM.TU.SUPERCONTIG_2102.1, EVM.TU.SUPERCONTIG_2262.1, EVM.TU.SUPERCONTIG_235.21, EVM.TU.SUPERCONTIG_25.167, EVM.TU.SUPERCONTIG_34.164, EVM.TU.SUPERCONTIG_3407.1, EVM.TU.SUPERCONTIG_3659.1, EVM.TU.SUPERCONTIG_3659.2, EVM.TU.SUPERCONTIG_4.53, EVM.TU.SUPERCONTIG_4.54, EVM.TU.SUPERCONTIG_4.57, EVM.TU.SUPERCONTIG_4.59, EVM.TU.SUPERCONTIG_4.62, EVM.TU.SUPERCONTIG_42.151, EVM.TU.SUPERCONTIG_452.2, EVM.TU.SUPERCONTIG_452.5, EVM.TU.SUPERCONTIG_858.2, EVM.TU.SUPERCONTIG_858.3, EVM.TU.SUPERCONTIG_50.100, EVM.TU.SUPERCONTIG_50.101, EVM.TU.SUPERCONTIG_50.99, EVM.TU.SUPERCONTIG_973.1, EVM.TU.SUPERCONTIG_973.3, EVM.TU.SUPERCONTIG_973.5, EVM.TU.SUPERCONTIG_527.1, EVM.TU.SUPERCONTIG_527.4, evm.TU.contig_31850, evm.TU.contig_33760, evm.TU.contig_35683, evm.TU.contig_40596, evm.TU.contig_41481, evm.TU.contig_44236, evm.TU.contig_44694, evm.TU.contig_45081, evm.TU.contig_46836, evm.TU.contig_47708, EVM.TU.SUPERCONTIG_714.1, EVM.TU.SUPERCONTIG_1660.1, EVM.TU.SUPERCONTIG_189.7

Genes (40): EVM.TU.SUPERCONTIG_2050.2, EVM.TU.SUPERCONTIG_2102.1, EVM.TU.SUPERCONTIG_2262.1, EVM.TU.SUPERCONTIG_235.21, EVM.TU.SUPERCONTIG_25.167, EVM.TU.SUPERCONTIG_34.164, EVM.TU.SUPERCONTIG_3407.1, EVM.TU.SUPERCONTIG_3659.1, EVM.TU.SUPERCONTIG_3659.2, EVM.TU.SUPERCONTIG_4.53, EVM.TU.SUPERCONTIG_4.54, EVM.TU.SUPERCONTIG_4.57, EVM.TU.SUPERCONTIG_4.59, EVM.TU.SUPERCONTIG_4.62, EVM.TU.SUPERCONTIG_42.151, EVM.TU.SUPERCONTIG_452.2, EVM.TU.SUPERCONTIG_452.5, EVM.TU.SUPERCONTIG_858.2, EVM.TU.SUPERCONTIG_858.3, EVM.TU.SUPERCONTIG_50.100, EVM.TU.SUPERCONTIG_50.101, EVM.TU.SUPERCONTIG_50.99, EVM.TU.SUPERCONTIG_973.1, EVM.TU.SUPERCONTIG_973.3, EVM.TU.SUPERCONTIG_973.5, EVM.TU.SUPERCONTIG_527.1, EVM.TU.SUPERCONTIG_527.4, evm.TU.contig_31850, evm.TU.contig_33760, evm.TU.contig_35683, evm.TU.contig_40596, evm.TU.contig_41481, evm.TU.contig_44236, evm.TU.contig_44694, evm.TU.contig_45081, evm.TU.contig_46836, evm.TU.contig_47708, EVM.TU.SUPERCONTIG_714.1, EVM.TU.SUPERCONTIG_1660.1, EVM.TU.SUPERCONTIG_189.7

Pathway name: 1,3-β-D-glucan biosynthesis

Identifier: PWY-6773
Synonyms: callose biosynthesis
Pathway class: Polysaccharide Biosynthesis
Evidence in the reference record: computational

Summary (from the reference record of this pathway):
Cell walls of higher plants contain callose, which is a linear homopolysaccharide made up a 1,3-β-D-glucan with β-1,6 branches. Callose plays an important role in many processes associated with plant development and in response to environmental stimuli in the form of abiotic and biotic stresses. Callose is also a transitory component of cell plate involved in the formation of new walls during cell division. It is a structural component of plasmodesmatal canals, and is also found in developing cell walls of fibre cells and cotton seed hairs [PMID 19410266]. The source for the sugar units for callose biosynthesis is UDP-D-glucose, and the main enzyme in callose biosynthesis is callose synthase. The molecular mechanism underlying callose biosynthesis is still poorly understood. Molecular studies have revealed a set of genes in Arabidopsis genome that catalyze and degrade callose [PMID 19286936]. 12 glucan synthase like (GSL) genes appear to be involved in male gametogenesis in Arabidopsis [PMID 18315544]. Two genes, GSL1 and GSL5, are also known to play a role in pollen development and fertility [PMID 16021399]. Callose is degraded by β-1,3-glucanases [PMID 11785931]. See [PMID 19816126] for a review.
